EMBL GEMs Tepidanaerobacter syntrophicus JL: genome-scale metabolic model of Tepidanaerobacter syntrophicus JL
Built automatically with CarveMe from the RefSeq genome (Machado et al. 2018, PMID 30192979).

The model has 1241 reactions, 938 metabolites and 588 genes. Metabolites by compartment: cytosol 698, extracellular space 133, periplasm 107.
The model file names no subsystems; reactions are grouped by the subsystem or pathway that their identifiers have in BiGG, VMH, KEGG or MetaCyc, so a group may be only a fragment of its pathway.

Subsystems (reactions, genes):
- Exchange and demand reactions: 134, 0
- Cell Envelope Biosynthesis: 104, 38
- Cofactor and Prosthetic Group Biosynthesis: 97, 61
- Glycerophospholipid metabolism: 82, 9
- Alternate Carbon Metabolism: 76, 66
- Nucleotide Salvage Pathway: 75, 37
- Transport: 68, 71
- Transport, Inner Membrane: 67, 47
- Transport, Outer Membrane Porin: 51, 2
- Membrane Lipid Metabolism: 42, 11
- Transport, extracellular: 28, 11
- Arginine and proline metabolism: 27, 19
- Tyrosine, Tryptophan, and Phenylalanine Metabolism: 23, 29
- Purine and Pyrimidine Biosynthesis: 21, 21
- Inorganic Ion Transport and Metabolism: 19, 8
- Reactions with no subsystem: 18, 16
- Amino acids and related molecules: 16, 13
- Valine, leucine, and isoleucine metabolism: 15, 14
- Methionine Metabolism: 15, 9
- Threonine and Lysine Metabolism: 14, 19
- Cysteine Metabolism: 13, 15
- Histidine metabolism: 13, 13
- Glycolysis / Gluconeogenesis: 13, 19
- Folate Metabolism: 11, 8
- Pentose phosphate pathway: 10, 11
- Transport, Outer Membrane: 8, 2
- Pyruvate metabolism: 8, 8
- Oxidative Phosphorylation: 8, 6
- Energy Metabolism: 8, 13
- Central Metabolism: 8, 11
- Citric Acid Cycle: 6, 7
- Glycine and Serine Metabolism: 6, 9
- Alanine and Aspartate Metabolism: 5, 8
- Vitamins and Cofactor Biosynthesis: 5, 3
- Murein Biosynthesis: 5, 1
- Anaplerotic Reactions: 5, 5
- Tyrosine metabolism: 4, 2
- Amino Acid Metabolism: 4, 3
- Nitrogen metabolism: 4, 3
- Carbohydrates and related molecules: 4, 3
- Butanoate metabolism: 3, 2
- 4 hydroxyphenylacetate catabolism: 3, 2
- Riboflavin metabolism: 3, 3
- Nucleotide Metabolism: 3, 3
- Methylglyoxal Metabolism: 3, 4
- Wood Ljungadhl Pathway: 3, 3
- Pyrimidine metabolism: 3, 3
- Pyrimidine catabolism: 3, 2
- Fatty Acid Metabolism: 3, 0
- Galactose metabolism: 3, 0
- Glyoxylate and dicarboxylate metabolism: 3, 3
- Glycine, serine, alanine, and threonine metabolism: 3, 3
- NAD Metabolism: 3, 2
- Valine, leucine and isoleucine degradation: 3, 4
- Murein Recycling: 2, 0
- Thiamine metabolism: 2, 0
- Tryptophan metabolism: 2, 3
- Sulfur metabolism: 2, 1
- Purine metabolism: 2, 2
- Glycerolipid metabolism: 2, 3
- Folate biosynthesis: 2, 0
- Polyprenyl Metabolism: 2, 1
- Glutamate metabolism: 2, 2
- Biomass and maintenance functions: 2, 2
- Gluconeogenesis: 2, 2
- Benzoate degradation: 1, 1
- Urea cycle and metabolism of amino groups: 1, 1
- Alternate Carbon, Butanediol Metabolism: 1, 4
- Pyruvate Met: 1, 1
- Nucleotides: 1, 1
- IMP Biosynthesis: 1, 2
- Stickland Reaction: 1, 1
- Phenylalanine, tyrosine and tryptophan biosynthesis: 1, 2
- Other Amino Acid Metabolism: 1, 1
- Phenylacetyl-CoA pathway: 1, 0
- Glycine, serine and threonine metabolism: 1, 0
- One carbon pool by folate: 1, 2
- Putative Transporters: 1, 1
- Glyoxylate Metabolism: 1, 1
- Calvin cycle/Pentose phosphate pathway: 1, 0
- Nitrite metabolism: 1, 1
- Citrate cycle (TCA cycle): 1, 1
- Inositol phosphate metabolism: 1, 1
- 1 2 Propanediol Catabolism: 1, 0
- Starch and sucrose metabolism: 1, 1
- Nitrate Reduction Pathway: 1, 0
- TCA cycle: 1, 1
- Phenylalanine metabolism: 1, 0
- Propanoate metabolism: 1, 2
- Nucleotides and nucleic acids: 1, 1
- Vitamin B6 metabolism: 1, 1
- Raffinose Metabolism: 1, 1
- Fructose and mannose metabolism: 1, 2
- Secondary transporters: 1, 1
- Cofactor Metabolism: 1, 0
- Oxidoreduction of electron transfer metabolites: 1, 0
- SUCC transport: 1, 1
- SUC transport: 1, 0
- Lipopolysaccharide biosynthesis: 1, 1
- Cofactor and Prosthetic Group Metabolism: 1, 2
- ATP-driven transport: 1, 5
- Aminosugar metabolism: 1, 2

Biomass reaction Biomass reaction: 0.000215957 10-Formyltetrahydrofolate + 0.497466 L-Alanine + 0.000215957 S-Adenosyl-L-methionine + 0.286451 L-Arginine + 0.233442 L-Asparagine + 0.233442 L-Aspartate + 52.4155 ATP + 0.00504062 Calcium + 0.00504062 Chloride + 0.000557809 Coenzyme A + 9.68419e-05 Co2+ + 0.129292 CTP + 0.000686609 Cu2+ + 0.0886878 L-Cysteine + 0.0253397 DATP + 0.0261638 DCTP + 0.0261638 DGTP + 0.0253397 DTTP + 0.000215957 Flavin adenine dinucleotide oxidized + 0.00650293 Fe2+ + 0.00756142 Fe3+ + 0.254849 L-Glutamine + 0.254849 L-Glutamate + 0.59329 Glycine + 0.208303 GTP + 47.0666 H2O + 0.0917461 L-Histidine + 0.281354 L-Isoleucine + 0.189029 Potassium + 0.436303 L-Leucine + 0.332324 L-Lysine + 0.148832 L-Methionine + 0.00840103 Magnesium + 0.000215957 5,10-Methylenetetrahydrofolate + 0.000669178 Mn2+ + 9.68419e-05 Menaquinol 8 + 0.00177318 Nicotinamide adenine dinucleotide + 0.000432883 Nicotinamide adenine dinucleotide phosphate + 0.179414 L-Phenylalanine + 0.214074 L-Proline + 0.000215957 Pyridoxal 5'-phosphate + 0.000215957 Riboflavin + 0.208977 L-Serine + 0.004201 Sulfate + 0.000215957 5,6,7,8-Tetrahydrofolate + 0.000215957 Thiamine diphosphate + 0.245675 L-Threonine + 0.0550478 L-Tryptophan + 0.133541 L-Tyrosine + 0.0968419 Undecaprenyl-diphospho-N-acetylmuramoyl-(N-acetylglucosamine)-L-ala-D-glu-meso-2,6-diaminopimeloyl-D-ala-D-ala + 0.139553 UTP + 0.409798 L-Valine + 0.000330231 Zinc => 52.2462 ADP + 52.2462 H+ + 52.242 Phosphate + 0.749462 Diphosphate